Arginine and proline metabolism - Moorella thermoacetica ATCC 39073
KEGG pathway mta00330
Organism: Moorella thermoacetica ATCC 39073 (Prokaryotes > Bacteria > Clostridia > Neomoorella)
Genes are placed on KEGG's reference pathway by orthology. The organism may not use every step.
Class: Metabolism > Amino acid metabolism

Polyamine biosynthesis, arginine => agmatine => putrescine => spermidine (module M00133, complete in this genome):
Step 1: L-Arginine => Agmatine. L-Arginine <=> Agmatine + CO2 (R00566, EC 4.1.1.19). Catalysed by arginine decarboxylase: Moth_2265.
Step 2: Agmatine => Putrescine. Agmatine + H2O <=> Putrescine + Urea (R01157, EC 3.5.3.11). Catalysed by agmatinase: Moth_1815.
Step 3: New starting compound: S-Adenosyl-L-methionine => S-Adenosylmethioninamine. S-Adenosyl-L-methionine + H+ <=> S-Adenosylmethioninamine + CO2 (R00178, EC 4.1.1.50). Catalysed by S-adenosylmethionine decarboxylase: Moth_1282.
Step 4: S-Adenosylmethioninamine + Putrescine => Spermidine. S-Adenosylmethioninamine + Putrescine <=> 5'-Methylthioadenosine + Spermidine (R01920, EC 2.5.1.16). Catalysed by spermidine synthase: Moth_1816.

Proline biosynthesis, glutamate => proline (module M00015, complete in this genome):
Step 1: L-Glutamate => L-Glutamyl 5-phosphate. ATP + L-Glutamate <=> ADP + L-Glutamyl 5-phosphate (R00239, EC 2.7.2.11). Catalysed by glutamate 5-kinase: Moth_0562.
Step 2: L-Glutamyl 5-phosphate => L-Glutamate 5-semialdehyde. L-Glutamate 5-semialdehyde + Orthophosphate + NADP+ <=> L-Glutamyl 5-phosphate + NADPH + H+ (R03313, EC 1.2.1.41). Catalysed by glutamate-5-semialdehyde dehydrogenase: Moth_0563.
Step 3: L-Glutamate 5-semialdehyde <=> (S)-1-Pyrroline-5-carboxylate. L-Glutamate 5-semialdehyde <=> (S)-1-Pyrroline-5-carboxylate + H2O (R03314). Non-enzymatic.
Step 4: (S)-1-Pyrroline-5-carboxylate <=> L-Proline. L-Proline + NADP+ <=> (S)-1-Pyrroline-5-carboxylate + NADPH + H+ (R01251, EC 1.5.1.2). Catalysed by pyrroline-5-carboxylate reductase: Moth_0860.

Further reactions:
(S)-1-Pyrroline-5-carboxylate <=> L-Proline. L-Proline + NAD+ <=> (S)-1-Pyrroline-5-carboxylate + NADH + H+ (R01248, EC 1.5.1.2). Catalysed by pyrroline-5-carboxylate reductase: Moth_0860.
Putrescine => 4-Aminobutyraldehyde. Putrescine + 2-Oxoglutarate <=> 4-Aminobutyraldehyde + L-Glutamate (R01155, EC 2.6.1.82). Catalysed by putrescine aminotransferase: Moth_1785.
Creatinine <=> Creatine. Creatinine + H2O <=> Creatine (R01884, EC 3.5.2.10). Catalysed by creatinine amidohydrolase: Moth_2272.
Creatinine => N-Methylhydantoin. Creatinine + H2O <=> N-Methylhydantoin + Ammonia (R02922, EC 3.5.4.21). Catalysed by cytosine/creatinine deaminase: Moth_0460.
N-Methylhydantoin <=> N-Carbamoylsarcosine. ATP + N-Methylhydantoin + 2 H2O <=> ADP + Orthophosphate + N-Carbamoylsarcosine (R03187, EC 3.5.2.14). Catalysed by N-methylhydantoinase A: Moth_1967; N-methylhydantoinase B: Moth_1966.
L-1-Pyrroline-3-hydroxy-5-carboxylate => Hydroxyproline. Hydroxyproline + NAD+ <=> L-1-Pyrroline-3-hydroxy-5-carboxylate + NADH + H+ (R03291, EC 1.5.1.2). Catalysed by pyrroline-5-carboxylate reductase: Moth_0860.
L-1-Pyrroline-3-hydroxy-5-carboxylate => Hydroxyproline. Hydroxyproline + NADP+ <=> L-1-Pyrroline-3-hydroxy-5-carboxylate + NADPH + H+ (R03293, EC 1.5.1.2). Catalysed by pyrroline-5-carboxylate reductase: Moth_0860.
L-erythro-4-Hydroxyglutamate => (4R)-4-Hydroxy-2-oxoglutarate. L-erythro-4-Hydroxyglutamate + 2-Oxoglutarate <=> (4R)-4-Hydroxy-2-oxoglutarate + L-Glutamate (R05052, EC 2.6.1.1). Catalysed by aspartate aminotransferase: Moth_1490.

Modules complete in this genome:
Polyamine biosynthesis, arginine => agmatine => putrescine => spermidine (M00133)
Proline biosynthesis, glutamate => proline (M00015)
